A KEGG organism pathway
Organism: Geobacter sp. M21 (Prokaryotes > Bacteria > Thermodesulfobacteriota > Geobacter)
Derived from the reference map by orthology, which does not show that the pathway is active here.

[Interactions and regulation (reference wiring, genes placed by orthology)]
  GM21_0636 [cheA] group (GM21_0636 [cheA], GM21_0755 [cheA], GM21_1282 [cheA], GM21_1836 [cheA], GM21_2192 [cheA], GM21_2359 [cheA], GM21_2619 [cheA], GM21_3215 [cheA], GM21_4026 [cheA]) activates GM21_0355 [cheY] group (GM21_0355 [cheY], GM21_0637 [cheY], GM21_0754 [cheY], GM21_0765 [cheY], GM21_1289 [cheY], GM21_1975 [cheY], GM21_1982 [cheY], GM21_2620 [cheY], GM21_2886 [cheY], GM21_3929 [cheY]), GM21_0763 [cheB] group (GM21_0763 [cheB], GM21_1835 [cheB], GM21_2193 [cheB], GM21_2358 [cheB], GM21_2616 [cheB], GM21_3220 [cheB], GM21_4029 [cheB]) and GM21_0724 [cheV] by phosphorylation.
  GM21_0763 [cheB] group activates and inhibits GM21_0039 [mcp] group (GM21_0039 [mcp], GM21_0213 [mcp], GM21_0365 [mcp], GM21_0484 [mcp], GM21_0525 [mcp], GM21_0639 [mcp], GM21_0949 [mcp], GM21_0950 [mcp], GM21_1105 [mcp], GM21_1108 [mcp], GM21_1280 [mcp], GM21_1294 [mcp], GM21_1359 [mcp], GM21_1366 [mcp], GM21_2326 [mcp], GM21_2421 [mcp], GM21_2772 [mcp], GM21_3217 [mcp], GM21_3345 [mcp], GM21_3453 [mcp], GM21_3709 [mcp], GM21_3719 [mcp]) by demethylation.
  GM21_0039 [mcp] group activates the complex of GM21_0638 [cheW] group (GM21_0638 [cheW], GM21_0757 [cheW], GM21_0759 [cheW], GM21_1106 [cheW], GM21_1838 [cheW], GM21_1993 [cheW], GM21_2188 [cheW], GM21_2190 [cheW], GM21_2361 [cheW], GM21_3216 [cheW], GM21_3975 [cheW], GM21_4025 [cheW]) + GM21_0636 [cheA] group.
  GM21_0355 [cheY] group acts indirectly on the complex of GM21_3910 [fliN] + GM21_3911 [fliM] + GM21_3921 [fliG].
  GM21_0355 [cheY] group dissociates from GM21_0635 [cheC].
  GM21_0635 [cheC] binds GM21_2617 [cheD]/GM21_2899 [cheD]/GM21_3219 [cheD].
  GM21_2617 [cheD]/GM21_2899 [cheD]/GM21_3219 [cheD] activates GM21_0039 [mcp] group.
  The complex of GM21_3910 [fliN] + GM21_3911 [fliM] + GM21_3921 [fliG] acts indirectly on the complex of GM21_3836 [motA] + GM21_3835 [motB].
  GM21_0640 [cheR] group (GM21_0640 [cheR], GM21_0762 [cheR], GM21_1278 [cheR], GM21_1839 [cheR], GM21_2189 [cheR], GM21_2362 [cheR], GM21_2618 [cheR], GM21_3218 [cheR], GM21_4027 [cheR]) activates and inhibits GM21_0039 [mcp] group by methylation.
  GM21_0966 [cheX]/GM21_3928 [cheX] inhibits GM21_0355 [cheY] group by dephosphorylation.
  GM21_3910 [fliN] inhibits GM21_0355 [cheY] group by dephosphorylation.

[Genes]
  GM21_0039: methyl-accepting chemotaxis sensory transducer [K03406]
  GM21_0213: methyl-accepting chemotaxis sensory transducer [K03406]
  GM21_0365: methyl-accepting chemotaxis sensory transducer [K03406]
  GM21_0484: methyl-accepting chemotaxis sensory transducer [K03406]
  GM21_0525: methyl-accepting chemotaxis sensory transducer with Cache sensor [K03406]
  GM21_0639: methyl-accepting chemotaxis sensory transducer [K03406]
  GM21_0949: methyl-accepting chemotaxis sensory transducer [K03406]
  GM21_0950: methyl-accepting chemotaxis sensory transducer [K03406]
  GM21_1105: methyl-accepting chemotaxis sensory transducer [K03406]
  GM21_1108: methyl-accepting chemotaxis sensory transducer [K03406]
  GM21_1280: methyl-accepting chemotaxis sensory transducer [K03406]
  GM21_1294: methyl-accepting chemotaxis sensory transducer [K03406]
  GM21_1359: methyl-accepting chemotaxis sensory transducer [K03406]
  GM21_1366: methyl-accepting chemotaxis sensory transducer with Cache sensor [K03406]
  GM21_2326: methyl-accepting chemotaxis sensory transducer [K03406]
  GM21_2421: methyl-accepting chemotaxis sensory transducer [K03406]
  GM21_2772: methyl-accepting chemotaxis sensory transducer [K03406]
  GM21_3217: methyl-accepting chemotaxis sensory transducer with Cache sensor [K03406]
  GM21_3345: methyl-accepting chemotaxis sensory transducer [K03406]
  GM21_3453: methyl-accepting chemotaxis sensory transducer [K03406]
  GM21_3709: methyl-accepting chemotaxis sensory transducer with Cache sensor [K03406]
  GM21_3719: methyl-accepting chemotaxis sensory transducer [K03406]
  GM21_0636: CheA signal transduction histidine kinase [K03407; EC 2.7.13.3]
  GM21_0755: CheA signal transduction histidine kinase [K03407; EC 2.7.13.3]
  GM21_1282: CheA signal transduction histidine kinase [K03407; EC 2.7.13.3]
  GM21_1836: CheA signal transduction histidine kinase [K03407; EC 2.7.13.3]
  GM21_2192: CheA signal transduction histidine kinase [K03407; EC 2.7.13.3]
  GM21_2359: CheA signal transduction histidine kinase [K03407; EC 2.7.13.3]
  GM21_2619: CheA signal transduction histidine kinase [K03407; EC 2.7.13.3]
  GM21_3215: CheA signal transduction histidine kinase [K03407; EC 2.7.13.3]
  GM21_4026: CheA signal transduction histidine kinase [K03407; EC 2.7.13.3]
  GM21_0638: CheW protein [K03408]
  GM21_0757: CheW protein [K03408]
  GM21_0759: CheW protein [K03408]
  GM21_1106: CheW protein [K03408]
  GM21_1838: CheW protein [K03408]
  GM21_1993: CheW protein [K03408]
  GM21_2188: CheW protein [K03408]
  GM21_2190: CheW protein [K03408]
  GM21_2361: CheW protein [K03408]
  GM21_3216: CheW protein [K03408]
  GM21_3975: CheW protein [K03408]
  GM21_4025: CheW protein [K03408]
  GM21_0355: response regulator receiver protein [K03413]
  GM21_0637: response regulator receiver protein [K03413]
  GM21_0754: response regulator receiver protein [K03413]
  GM21_0765: response regulator receiver protein [K03413]
  GM21_1289: response regulator receiver protein [K03413]
  GM21_1975: response regulator receiver protein [K03413]
  GM21_1982: response regulator receiver protein [K03413]
  GM21_2620: response regulator receiver protein [K03413]
  GM21_2886: response regulator receiver protein [K03413]
  GM21_3929: response regulator receiver protein [K03413]
  GM21_0635: CheC, inhibitor of MCP methylation [K03410]
  GM21_0966: inhibitor of MCP methylation CheC-like protein [K03409]
  GM21_3928: inhibitor of MCP methylation CheC-like protein [K03409]
  GM21_0763: response regulator receiver modulated CheB methylesterase [K03412; EC 3.1.1.61, 3.5.1.44]
  GM21_1835: response regulator receiver modulated CheB methylesterase [K03412; EC 3.1.1.61, 3.5.1.44]
  GM21_2193: response regulator receiver modulated CheB methylesterase [K03412; EC 3.1.1.61, 3.5.1.44]
  GM21_2358: response regulator receiver modulated CheB methylesterase [K03412; EC 3.1.1.61, 3.5.1.44]
  GM21_2616: response regulator receiver modulated CheB methylesterase [K03412; EC 3.1.1.61, 3.5.1.44]
  GM21_3220: response regulator receiver modulated CheB methylesterase [K03412; EC 3.1.1.61, 3.5.1.44]
  GM21_4029: response regulator receiver modulated CheB methylesterase [K03412; EC 3.1.1.61, 3.5.1.44]
  GM21_0724: response regulator receiver modulated CheW protein [K03415]
  GM21_2617: CheD, stimulates methylation of MCP protein [K03411; EC 3.5.1.44]
  GM21_2899: CheD, stimulates methylation of MCP protein [K03411; EC 3.5.1.44]
  GM21_3219: CheD, stimulates methylation of MCP protein [K03411; EC 3.5.1.44]
  GM21_0640: MCP methyltransferase, CheR-type [K00575; EC 2.1.1.80]
  GM21_0762: MCP methyltransferase, CheR-type [K00575; EC 2.1.1.80]
  GM21_1278: MCP methyltransferase, CheR-type [K00575; EC 2.1.1.80]
  GM21_1839: MCP methyltransferase, CheR-type with Tpr repeats [K00575; EC 2.1.1.80]
  GM21_2189: MCP methyltransferase, CheR-type with Tpr repeats [K00575; EC 2.1.1.80]
  GM21_2362: MCP methyltransferase, CheR-type [K00575; EC 2.1.1.80]
  GM21_2618: MCP methyltransferase, CheR-type [K00575; EC 2.1.1.80]
  GM21_3218: MCP methyltransferase, CheR-type [K00575; EC 2.1.1.80]
  GM21_4027: MCP methyltransferase, CheR-type [K00575; EC 2.1.1.80]
  GM21_3921: flagellar motor switch protein FliG [K02410]
  GM21_3911: flagellar motor switch protein FliM [K02416]
  GM21_3910: flagellar motor switch protein FliN [K02417]
  GM21_3836: MotA/TolQ/ExbB proton channel [K02556]
  GM21_3835: OmpA/MotB domain protein [K02557]

Name of this pathway: Bacterial chemotaxis - Geobacter sp. M21
KEGG pathway gem02030
Class: Cellular Processes > Cell motility
